Menaquinone biosynthesis in Falsiroseomonas stagni DSM 19981

Class: Quinol/quinone metabolism. Proteins placed by automatic annotation (unreviewed entries).

Sub-pathway: menaquinol from 1,4-dihydroxy-2-naphthoate
Step 2 of 2: demethylmenaquinone methyltransferase (EC 2.1.1.163); 2-methoxy-6-polyprenyl-1,4-benzoquinol methylase (EC 2.1.1.201). Genes: ubiE (SAMN02745775_101217, A0A1I3XDX0)
  a 2-demethylmenaquinol + S-adenosyl-L-methionine = a menaquinol + S-adenosyl-L-homocysteine + H(+) [RHEA:42640]
  a 2-methoxy-6-(all-trans-polyprenyl)benzene-1,4-diol + S-adenosyl-L-methionine = a 5-methoxy-2-methyl-3-(all-trans-polyprenyl)benzene-1,4-diol + S-adenosyl-L-homocysteine + H(+) [RHEA:28286]
